Organism: Capsicum annuum
Source: MapMan bin assignment (PLAZA 5.0)

Genes assigned to this bin (5):
CAN.G111.48, CAN.G53.15, CAN.G2875.1, CAN.G1645.15, CAN.G53.14

MapMan bin: Coenzyme metabolism > coenzyme A biosynthesis > phosphopantetheine adenylyl transferase
Identifier: 7.4.5
Parent bin: Coenzyme metabolism > coenzyme A biosynthesis
